Organism: Lutispora thermophila DSM 19022. Proteins placed by automatic annotation (unreviewed entries).

Member: dTDP-4-dehydrorhamnose 3,5-epimerase (EC 5.1.3.13). Genes: SAMN02745176_00063 (A0A1M6AQR0)
  dTDP-4-dehydro-6-deoxy-alpha-D-glucose = dTDP-4-dehydro-beta-L-rhamnose [RHEA:16969]
Other members. Genes: SAMN02745176_00062 (A0A1M6AQH6)

Pathway: dTDP-L-rhamnose biosynthesis (carbohydrate biosynthesis) in Lutispora thermophila DSM 19022.
